Pathway: Lipid and atherosclerosis - Ochotona princeps (American pika)
KEGG pathway opi05417
Organism: Ochotona princeps (American pika) (Eukaryotes > Animals > Mammals > Lagomorpha)
Projected from a reference pathway through KEGG orthologs, so not all of it need apply to this organism.
Class: Human Diseases > Cardiovascular disease

Atherosclerosis is a chronic inflammatory disease marked by a narrowing of the arteries from lipid-rich plaques present within the walls of arterial blood vessels. It represents the root cause of the majority of cardiovascular diseases (CVDs) and their complications, including conditions such as coronary artery disease, myocardial infarction and stroke.  An elevated level of low density lipoprotein (LDL) cholesterol constitutes a major risk factor for genesis of atherosclerosis. LDL can accumulate within the blood vessel wall and undergo modification by oxidation. Oxidized LDL (oxLDL) leads to endothelial dysfunction leading to expression of adhesion molecules and recruitment of monocyte in subendothelial space. The monocytes proliferate, differentiate into macrophages, and take up the lipoproteins, forming cholesterol-engorged "foam cells." With the time, the foam cells die, leaving a 'necrotic core' of crystalline cholesterol and cell debris. Smooth muscle cells proliferate and migrate into the region, laying down a protective cap over the lesion. Lectin-like oxidized low-density lipoprotein receptor-1 (LOX-1), which mediates the recognition and internalization of oxLDL, is involved in all of these events critical in the pathogenesis of atherosclerosis.

## Interactions and regulation (reference wiring, genes placed by orthology)
Key: -> activation, -| inhibition, => induced expression, =| repressed expression, --- binding, -+- dissociation, ..> indirect effect, -/- lost interaction, ... state change.
[Protein]-N(epsilon)-(carboxymethyl)lysine/[Protein]-N(epsilon)-(carboxyethyl)lysine/[Protein]-pyrraline -> OLR1; AGER
AGER -> Hydrogen peroxide/Superoxide (indirect effect)
AGER -> the complex of RAC1/101527518 [RAC1] + NOX1/CYBB + 105941756 [CYBA] + NCF1 + NCF2 + NCF4 (indirect effect)
the complex of RAC1/101527518 [RAC1] + NOX1/CYBB + 105941756 [CYBA] + NCF1 + NCF2 + NCF4 -> Hydrogen peroxide/Superoxide
Hydrogen peroxide/Superoxide -> SRC (indirect effect)
SRC -> RAC1/101527518 [RAC1]; CDC42/101535581 [CDC42]; HRAS/KRAS/NRAS
SRC -> JAK2 (indirect effect)
JAK2 -> STAT3 (phosphorylation)
HRAS/KRAS/NRAS -> MAPK3/101525427 [ERK]; MAPK14 group (MAPK14, MAPK13, MAPK11, MAPK12)
MAPK14 group -> NFKB1/RELA (indirect effect)
NFKB1/RELA =| NOS3; BCL2
NFKB1/RELA -> SELP; ICAM1; VCAM1; 101528497 [CCL2]; CXCL8; MMP1/MMP9/101528146 [MMP3]; FAS; IL1B; IL6; TNF
MAPK3/101525427 [ERK] -> NFKB1/RELA (indirect effect)
CDC42/101535581 [CDC42] -> MAP2K4/MAP2K7; MAP2K3/MAP2K6
MAP2K3/MAP2K6 -> MAPK14 group (phosphorylation)
MAP2K4/MAP2K7 -> MAPK10/MAPK9/MAPK8 (phosphorylation)
MAPK10/MAPK9/MAPK8 -> FOS/JUN (phosphorylation)
FOS/JUN => 101528497 [CCL2]; ICAM1; CXCL8
RAC1/101527518 [RAC1] -> MAP2K4/MAP2K7; MAP2K3/MAP2K6
OLR1 -> ROCK2
OLR1 --- ARHGEF1
OLR1 -> MAPK10/MAPK9/MAPK8; PRKCA; the complex of RAC1/101527518 [RAC1] + NOX1/CYBB + 105941756 [CYBA] + NCF1 + NCF2 + NCF4 (indirect effect)
ARHGEF1 -> MMP1; RHOA/101535305 [RHOA]
MMP1 -> RHOA/101535305 [RHOA]
RHOA/101535305 [RHOA] -> ROCK2
ROCK2 -| NOS3 (phosphorylation)
PRKCA -> POU2F2/POU2F3/POU2F1 (indirect effect)
POU2F2/POU2F3/POU2F1 => OLR1; CD40; CD40LG
POU2F2/POU2F3/POU2F1 =| 101533768 [CYP1A1]/101531516 [CYP2J]/101531357 [CYP2J]
MAPK10/MAPK9/MAPK8 -| SOD2 (indirect effect)
PIK3CA group (PIK3CA, PIK3CD, PIK3CB, PIK3R2, PIK3R1, PIK3R3) -> Phosphatidylinositol-3,4,5-trisphosphate
Phosphatidylinositol-3,4,5-trisphosphate -> AKT2/AKT1/AKT3
AKT2/AKT1/AKT3 -> BCL2L1; BCL2
AKT2/AKT1/AKT3 -> NOS3 (phosphorylation)
AKT2/AKT1/AKT3 -| BAX; BAD (phosphorylation)
HSPD1 group (HSPD1, HSPA8, HSPA2, HSPA4, HSP90AB1, HSP90AA1, HSP90B1, 101520309 [groEL], 101520225 [HSPA1_6_8], 101520474 [HSPA1_6_8], 101517130 [HSPA1_6_8], 101523562 [HSP90A]) -> TLR2
TLR2 -> the complex of MYD88 + TIRAP
NCF1 -> Hydrogen peroxide/Superoxide (indirect effect)
LBP/101535206 [LBP] --- CD14
CD14 -> TLR4
TLR4 -> the complex of MYD88 + TIRAP; 101535341 [TIRP]
101535341 [TIRP] -> TICAM1
TICAM1 -> the complex of TRAF3 + MIB2/MIB1
the complex of TRAF3 + MIB2/MIB1 -> TANK
TANK -> the complex of TBK1 + IKBKE
the complex of TBK1 + IKBKE -> IRF7; IRF3 (phosphorylation)
IRF7 => IFNB1/101532843 [IFNA]/101533081 [IFNA]
IRF3 => IFNB1/101532843 [IFNA]/101533081 [IFNA]
LY96 --- TLR4
MYD88 -> the complex of IRAK1 + TRAF6 + IRAK4
TRAF6 -> the complex of MAP3K7 + TAB1 + TAB2
MAP3K7 -> CHUK/IKBKB/IKBKG; MAP2K3/MAP2K6; MAP2K4/MAP2K7 (phosphorylation)
CHUK/IKBKB/IKBKG phosphorylates NFKBIA
NFKB1/RELA => SELP; ICAM1; VCAM1; 101528497 [CCL2]; CXCL8; MMP1/MMP9/101528146 [MMP3]; FAS; IL1B; IL6; TNF
CD36 --- LYN
LYN -> PTK2; VAV3/VAV2/VAV1
VAV3/VAV2/VAV1 -> RAC1/101527518 [RAC1]
RAC1/101527518 [RAC1] -> the complex of NOX1/CYBB + 105941756 [CYBA] + NCF1 + NCF2 + NCF4
the complex of PPARG + RXRA/RXRB/RXRG => CD36; PPARG
TLR2/TLR4/TLR6 -> the complex of MYD88 + TIRAP
TLR2/TLR4/TLR6 -> MAPK3/101525427 [ERK] (indirect effect)
MAPK3/101525427 [ERK] -> RAP1A/RAP1B (indirect effect)
RAP1A/RAP1B -> RAC1/101527518 [RAC1]
OLR1 -> the complex of NOX1/CYBB + 105941756 [CYBA] + NCF1 + NCF2 + NCF4 (indirect effect)
105941756 [CYBA] -> Hydrogen peroxide/Superoxide
Hydrogen peroxide/Superoxide -> NFKB1/RELA (indirect effect)
NFKB1/RELA => CCL5; 101523213 [CCL3]/101534565 [CCL3]; 101521831 [CXCL1_2_3]/101534748 [CXCL1_2_3]/101534993 [CXCL1_2_3]; IL12A/IL12B/101520638 [IL12B]; NLRP3; IL18; OLR1
MYD88 -> the complex of IRAK1 + TRAF6 + IRAK4
Calcium cation -> CAMK2B group (CAMK2B, CAMK2G, CAMK2D, CAMK2A)
CAMK2B group -> Hydrogen peroxide (indirect effect)
TRAF6 -> the complex of MAP3K7 + TAB1 + TAB2
the complex of MAP3K7 + TAB1 + TAB2 -> CHUK/IKBKB/IKBKG (phosphorylation)
NFKBIA -+- NFKB1/RELA
HSPA5 -| ATF6; EIF2AK3; ERN1
ERN1 -> TRAF2
TRAF2 -> MAP3K7; MAP3K5; XBP1
MAP3K5 -> MAPK10/MAPK9/MAPK8 (phosphorylation)
MAP3K7 -> NFKB1/RELA (indirect effect)
EIF2AK3 -> EIF2S1
EIF2S1 -> ATF4
ATF4 => DDIT3
DDIT3 => ERO1A
ERO1A -> ITPR1 (indirect effect)
NLRP3 --- 101522554 [PYCARD]
VLDLR -> PIK3CA group
Phosphatidylinositol-3,4,5-trisphosphate -> PDPK1; PLCB1 group (PLCB1, PLCB4, PLCB2, PLCB3, PLCG1)
PLCB1 group -> D-myo-Inositol 1,4,5-trisphosphate
PDPK1 -> AKT2/AKT1/AKT3
AKT2/AKT1/AKT3 -| GSK3B (phosphorylation)
GSK3B -| NFATC1/NFATC2/NFATC3 (phosphorylation)
Calcium cation --- CALM2 group (CALM2, CALM1, CALML4, CALML5, CALML3, CALM3)
CALM2 group -> PPP3CB group (PPP3CB, PPP3CC, PPP3CA, PPP3R1, PPP3R2)
PPP3CB group -> NFATC1/NFATC2/NFATC3 (dephosphorylation)
TNF -> TNFRSF1A
TNFRSF1A -> CASP8 (indirect effect)
CASP8 -> BID; 101516136 [CASP6]/101516376 [CASP6]; CASP3; CASP7
FASLG -> FAS
FAS -> CASP8 (indirect effect)
OLR1 -| BCL2 (indirect effect)
OLR1 => BAX (indirect effect)
BCL2 -| BAX
101519014 [CYC] group (101519014 [CYC], 105941493 [CYC], 105941968 [CYC], 101526617 [CYC], 101527226 [CYC]) -> CASP9
101519014 [CYC] group --- APAF1
CASP9 -> 101516136 [CASP6]/101516376 [CASP6]; CASP3; CASP7

## Genes
APOB (101518778): apolipoprotein B-100 [K14462]
APOA4 (101525990): apolipoprotein A-IV [K08760]
APOA1 (101526234): apolipoprotein A-I [K08757]
LDLR (101522903): low-density lipoprotein receptor [K12473]
OLR1 (101526360): oxidized low-density lipoprotein receptor 1 [K08763]
ARHGEF1 (101527019): LOW QUALITY PROTEIN: rho guanine nucleotide exchange factor 1 [K12330]
MMP1 (101527643): interstitial collagenase [K01388; EC 3.4.24.7]
RHOA (101525255): transforming protein RhoA isoform X1 [K04513]
101535305: transforming protein RhoA-like isoform X1 [K04513]
ROCK2 (101533973): rho-associated protein kinase 2 [K17388; EC 2.7.11.39]
NOS3 (101520691): nitric oxide synthase, endothelial isoform X1 [K13242; EC 1.14.13.39]
PIK3CA (101519449): phosphatidylinositol 4,5-bisphosphate 3-kinase catalytic subunit alpha isoform [K00922; EC 2.7.1.153]
PIK3CD (101533851): phosphatidylinositol 4,5-bisphosphate 3-kinase catalytic subunit delta isoform isoform X3 [K00922; EC 2.7.1.153]
PIK3CB (101533024): phosphatidylinositol 4,5-bisphosphate 3-kinase catalytic subunit beta isoform [K00922; EC 2.7.1.153]
PIK3R2 (101532354): phosphatidylinositol 3-kinase regulatory subunit beta [K02649]
PIK3R1 (101517982): phosphatidylinositol 3-kinase regulatory subunit alpha isoform X1 [K02649]
PIK3R3 (101528030): phosphatidylinositol 3-kinase regulatory subunit gamma isoform X1 [K02649]
AKT2 (101533296): RAC-beta serine/threonine-protein kinase [K04456; EC 2.7.11.1]
AKT1 (101519021): RAC-alpha serine/threonine-protein kinase [K04456; EC 2.7.11.1]
AKT3 (101525801): RAC-gamma serine/threonine-protein kinase isoform X1 [K04456; EC 2.7.11.1]
BAX (101517703): apoptosis regulator BAX [K02159]
BAD (101534340): bcl2-associated agonist of cell death [K02158]
BCL2L1 (101518143): bcl-2-like protein 1 [K04570]
BCL2 (101517543): apoptosis regulator Bcl-2 [K02161]
MAPK10 (101531453): mitogen-activated protein kinase 10 isoform X1 [K04440; EC 2.7.11.24]
MAPK9 (101524844): mitogen-activated protein kinase 9 isoform X1 [K04440; EC 2.7.11.24]
MAPK8 (101518695): mitogen-activated protein kinase 8 [K04440; EC 2.7.11.24]
SOD2 (101531538): superoxide dismutase [Mn], mitochondrial isoform X1 [K04564; EC 1.15.1.1]
PRKCA (101523549): protein kinase C alpha type [K02677; EC 2.7.11.13]
POU2F2 (101528189): POU domain, class 2, transcription factor 2 isoform X1 [K09364]
POU2F3 (101520990): POU domain, class 2, transcription factor 3 isoform X1 [K09364]
POU2F1 (101526579): POU domain, class 2, transcription factor 1 isoform X1 [K09364]
CD40 (101522956): tumor necrosis factor receptor superfamily member 5 [K03160]
CD40LG (101526084): CD40 ligand [K03161]
101533768: cytochrome P450 1A1 isoform X1 [K07408; EC 1.14.14.1]
101531516: cytochrome P450 2J1-like [K07418; EC 1.14.14.1, 1.14.14.73, 1.14.14.74, 1.14.14.75]
101531357: cytochrome P450 2J1 [K07418; EC 1.14.14.1, 1.14.14.73, 1.14.14.74, 1.14.14.75]
AGER (101535661): advanced glycosylation end product-specific receptor [K19722]
NOX1 (101535940): NADPH oxidase 1 isoform X1 [K08008]
CYBB (101520179): cytochrome b-245 heavy chain [K21421; EC 1.-.-.-]
NCF1 (101524956): neutrophil cytosol factor 1 isoform X2 [K08011]
105941756: cytochrome b-245 light chain [K08009]
NCF2 (101522690): neutrophil cytosol factor 2 [K08010]
NCF4 (101533751): neutrophil cytosol factor 4 [K08012]
RAC1 (101532428): ras-related C3 botulinum toxin substrate 1 [K04392]
101527518: ras-related C3 botulinum toxin substrate 1-like [K04392]
SRC (101517070): proto-oncogene tyrosine-protein kinase Src isoform X2 [K05704; EC 2.7.10.2]
JAK2 (101518245): tyrosine-protein kinase JAK2 [K04447; EC 2.7.10.2]
STAT3 (101528287): signal transducer and activator of transcription 3 isoform X2 [K04692]
CDC42 (101532470): cell division control protein 42 homolog isoform X1 [K04393]
101535581: cell division control protein 42 homolog [K04393]
MAP2K4 (101517343): dual specificity mitogen-activated protein kinase kinase 4 isoform X1 [K04430; EC 2.7.12.2]
MAP2K7 (101518825): dual specificity mitogen-activated protein kinase kinase 7 isoform X1 [K04431; EC 2.7.12.2]
FOS (101526067): proto-oncogene c-Fos isoform X1 [K04379]
JUN (101521685): transcription factor AP-1 [K04448]
101528497: C-C motif chemokine 2 [K14624]
ICAM1 (101533287): intercellular adhesion molecule 1 [K06490]
CXCL8 (101535726): interleukin-8 [K10030]
MAP2K3 (101517788): dual specificity mitogen-activated protein kinase kinase 3 [K04432; EC 2.7.12.2]
MAP2K6 (101519949): dual specificity mitogen-activated protein kinase kinase 6 [K04433; EC 2.7.12.2]
MAPK14 (101525120): mitogen-activated protein kinase 14 isoform X1 [K04441; EC 2.7.11.24]
MAPK13 (101525684): mitogen-activated protein kinase 13 [K04441; EC 2.7.11.24]
MAPK11 (101524339): mitogen-activated protein kinase 11 [K04441; EC 2.7.11.24]
MAPK12 (101524571): mitogen-activated protein kinase 12 isoform X1 [K04441; EC 2.7.11.24]
HRAS (101531636): GTPase HRas [K02833]
KRAS (101534080): GTPase KRas isoform X1 [K07827]
NRAS (101524465): GTPase NRas [K07828]
MAPK3 (101530701): mitogen-activated protein kinase 3 isoform X1 [K04371; EC 2.7.11.24]
101525427: mitogen-activated protein kinase 1 [K04371; EC 2.7.11.24]
RELA (101530066): transcription factor p65 [K04735]
NFKB1 (101531611): LOW QUALITY PROTEIN: nuclear factor NF-kappa-B p105 subunit [K02580]
SELP (101532543): LOW QUALITY PROTEIN: P-selectin [K06496]
VCAM1 (101536660): vascular cell adhesion protein 1 isoform X1 [K06527]
101528146: stromelysin-1 [K01394; EC 3.4.24.17]
MMP9 (101532937): matrix metalloproteinase-9 [K01403; EC 3.4.24.35]
FAS (101528938): tumor necrosis factor receptor superfamily member 6 [K04390]
IL1B (101529213): interleukin-1 beta [K04519]
IL6 (101531329): interleukin-6 precursor [K05405]
TNF (101525561): tumor necrosis factor isoform X2 [K03156]
HSPD1 (101526281): 60 kDa heat shock protein, mitochondrial isoform X1 [K04077; EC 5.6.1.7]
101520309: 60 kDa heat shock protein, mitochondrial-like [K04077; EC 5.6.1.7]
101520225: heat shock 70 kDa protein 1 isoform X1 [K03283]
101520474: heat shock 70 kDa protein 1-like isoform X1 [K03283]
101517130: heat shock 70 kDa protein 1-like isoform X1 [K03283]
HSPA8 (101517817): heat shock cognate 71 kDa protein [K03283]
HSPA2 (101526653): heat shock-related 70 kDa protein 2 [K26598]
HSPA4 (101516749): heat shock 70 kDa protein 4 [K09489]
HSP90AB1 (101524887): heat shock protein HSP 90-beta [K04079]
HSP90AA1 (101524703): heat shock protein HSP 90-alpha [K04079]
101523562: LOW QUALITY PROTEIN: heat shock protein HSP 90-beta-like [K04079]
HSP90B1 (101525047): endoplasmin [K09487]
TLR2 (101523730): toll-like receptor 2 [K10159]
LBP (101534959): lipopolysaccharide-binding protein [K05399]
101535206: lipopolysaccharide-binding protein-like [K05399]
CD14 (101522877): monocyte differentiation antigen CD14 [K04391]
LY96 (101517656): lymphocyte antigen 96 isoform X1 [K05400]
TLR4 (101536535): toll-like receptor 4 [K10160]
TIRAP (101536280): toll-interleukin 1 receptor (TIR) domain-containing adaptor protein [K05403]
MYD88 (101524248): myeloid differentiation primary response protein MyD88 isoform X2 [K04729]
IRAK4 (101526929): interleukin-1 receptor-associated kinase 4 [K04733; EC 2.7.11.1]
IRAK1 (101523491): interleukin-1 receptor-associated kinase 1 [K04730; EC 2.7.11.1]
TRAF6 (101518298): TNF receptor-associated factor 6 [K03175; EC 2.3.2.27]
TAB1 (101519619): TGF-beta-activated kinase 1 and MAP3K7-binding protein 1 [K04403]
TAB2 (101517735): TGF-beta-activated kinase 1 and MAP3K7-binding protein 2 [K04404]
MAP3K7 (101533713): mitogen-activated protein kinase kinase kinase 7 isoform X1 [K04427; EC 2.7.11.25]
CHUK (101536073): inhibitor of nuclear factor kappa-B kinase subunit alpha [K04467; EC 2.7.11.10]
IKBKB (101517015): inhibitor of nuclear factor kappa-B kinase subunit beta isoform X1 [K07209; EC 2.7.11.10]
IKBKG (101535976): NF-kappa-B essential modulator [K07210]
NFKBIA (101536420): NF-kappa-B inhibitor alpha [K04734]
101535341: TRIF-related adaptor molecule [K05409]
TICAM1 (101530235): TIR domain-containing adapter molecule 1 [K05842]
TRAF3 (101522714): TNF receptor-associated factor 3 isoform X1 [K03174]
MIB2 (101523168): E3 ubiquitin-protein ligase MIB2 isoform X1 [K10645; EC 2.3.2.27]
MIB1 (101529840): E3 ubiquitin-protein ligase MIB1 [K10645; EC 2.3.2.27]
TANK (101524998): TRAF family member-associated NF-kappa-B activator isoform X1 [K12650]
IKBKE (101529588): inhibitor of nuclear factor kappa-B kinase subunit epsilon [K07211; EC 2.7.11.10]
TBK1 (101524697): serine/threonine-protein kinase TBK1 [K05410; EC 2.7.11.10]
IRF7 (101519172): interferon regulatory factor 7 [K09447]
IRF3 (101528748): interferon regulatory factor 3 [K05411]
101532843: interferon alpha [K05414]
101533081: interferon alpha [K05414]
IFNB1 (101533318): interferon beta [K05415]
CD36 (101516681): platelet glycoprotein 4 [K06259]
PPARG (101533802): peroxisome proliferator-activated receptor gamma isoform X1 [K08530]
RXRA (101530642): retinoic acid receptor RXR-alpha isoform X2 [K08524]
RXRB (101533583): retinoic acid receptor RXR-beta isoform X1 [K08525]
RXRG (101523534): retinoic acid receptor RXR-gamma [K08526]
LYN (101531240): tyrosine-protein kinase Lyn isoform X1 [K05854; EC 2.7.10.2]
PTK2 (101527700): focal adhesion kinase 1 isoform X21 [K05725; EC 2.7.10.2]
VAV3 (101530917): guanine nucleotide exchange factor VAV3 isoform X2 [K05730]
VAV2 (101531375): guanine nucleotide exchange factor VAV2 [K05730]
VAV1 (101523885): proto-oncogene vav [K05730]
TLR6 (101522853): toll-like receptor 6 [K10169]
RAP1A (101516340): ras-related protein Rap-1A [K04353]
RAP1B (101518056): ras-related protein Rap-1b isoform X1 [K07836]
CCL5 (101524583): C-C motif chemokine 5 [K12499]
101523213: C-C motif chemokine 3-like [K05408]
101534565: C-C motif chemokine 3 [K05408]
101521831: C-X-C motif chemokine 1/2/3 [K05505]
101534748: C-X-C motif chemokine 1/2/3 [K05505]
101534993: C-X-C motif chemokine 1/2/3 [K05505]
IL12A (101518190): interleukin-12 subunit alpha [K05406]
101520638: interleukin-12 subunit beta-like [K05425]
IL12B (101523854): interleukin-12 subunit beta [K05425]
NLRP3 (101533498): NACHT, LRR and PYD domains-containing protein 3 isoform X1 [K12800]
IL18 (101536496): interleukin-18 [K05482]
HSPA5 (101516293): endoplasmic reticulum chaperone BiP [K09490; EC 5.6.1.10]
ATF6 (101524018): LOW QUALITY PROTEIN: cyclic AMP-dependent transcription factor ATF-6 alpha [K09054]
DDIT3 (101525099): DNA damage-inducible transcript 3 protein [K04452]
ERO1A (101531732): ERO1-like protein alpha [K10950; EC 1.8.4.-]
ITPR1 (101524859): inositol 1,4,5-trisphosphate receptor type 1 [K04958]
CAMK2B (101519593): calcium/calmodulin-dependent protein kinase type II subunit beta [K04515; EC 2.7.11.17]
CAMK2G (101528216): calcium/calmodulin-dependent protein kinase type II subunit gamma isoform X11 [K04515; EC 2.7.11.17]
CAMK2D (101524356): calcium/calmodulin-dependent protein kinase type II subunit delta isoform X2 [K04515; EC 2.7.11.17]
CAMK2A (101535936): calcium/calmodulin-dependent protein kinase type II subunit alpha isoform X1 [K04515; EC 2.7.11.17]
EIF2AK3 (101527487): eukaryotic translation initiation factor 2-alpha kinase 3 [K08860; EC 2.7.11.1]
EIF2S1 (101522715): eukaryotic translation initiation factor 2 subunit 1 [K03237]
ATF4 (101521567): cyclic AMP-dependent transcription factor ATF-4 [K04374]
ERN1 (101526751): serine/threonine-protein kinase/endoribonuclease IRE1 [K08852; EC 2.7.11.1, 3.1.26.-]
TRAF2 (101527835): TNF receptor-associated factor 2 isoform X2 [K03173; EC 2.3.2.27]
MAP3K5 (101530376): mitogen-activated protein kinase kinase kinase 5 [K04426; EC 2.7.11.25]
XBP1 (101536694): LOW QUALITY PROTEIN: X-box-binding protein 1 [K09027]
ABCA1 (101516816): phospholipid-transporting ATPase ABCA1 isoform X1 [K05641]
ABCG1 (101522828): ATP-binding cassette sub-family G member 1 isoform X1 [K05679]
NFE2L2 (101522597): nuclear factor erythroid 2-related factor 2 isoform X1 [K05638]
101522554: apoptosis-associated speck-like protein containing a CARD isoform X1 [K12799]
VLDLR (101525933): very low-density lipoprotein receptor isoform X1 [K20053]
PDPK1 (101528473): 3-phosphoinositide-dependent protein kinase 1 [K06276; EC 2.7.11.1]
GSK3B (101533693): glycogen synthase kinase-3 beta isoform X1 [K03083; EC 2.7.11.26]
NFATC1 (101518851): nuclear factor of activated T-cells, cytoplasmic 1 [K04446]
NFATC2 (101525829): LOW QUALITY PROTEIN: nuclear factor of activated T-cells, cytoplasmic 2 [K17332]
NFATC3 (101536244): nuclear factor of activated T-cells, cytoplasmic 3 [K17333]
PLCB1 (101524349): 1-phosphatidylinositol 4,5-bisphosphate phosphodiesterase beta-1 isoform X1 [K05858; EC 3.1.4.11]
PLCB4 (101524739): 1-phosphatidylinositol 4,5-bisphosphate phosphodiesterase beta-4 isoform X1 [K05858; EC 3.1.4.11]
PLCB2 (101529337): 1-phosphatidylinositol 4,5-bisphosphate phosphodiesterase beta-2 [K05858; EC 3.1.4.11]
PLCB3 (101520538): 1-phosphatidylinositol 4,5-bisphosphate phosphodiesterase beta-3 isoform X2 [K05858; EC 3.1.4.11]
PLCG1 (101520175): 1-phosphatidylinositol 4,5-bisphosphate phosphodiesterase gamma-1 isoform X1 [K01116; EC 3.1.4.11]
CALM2 (101522293): calmodulin-2 isoform X1 [K02183]
CALM1 (101516106): calmodulin-1 isoform X1 [K02183]
CALML4 (101519171): calmodulin-like protein 4 [K02183]
CALML5 (101529054): calmodulin-like protein 5 [K02183]
CALML3 (101529298): calmodulin-like protein 3 [K02183]
CALM3 (101516467): calmodulin-3 [K02183]
PPP3CB (101525028): serine/threonine-protein phosphatase 2B catalytic subunit beta isoform isoform X2 [K04348; EC 3.1.3.16]
PPP3CC (101520360): serine/threonine-protein phosphatase 2B catalytic subunit gamma isoform [K04348; EC 3.1.3.16]
PPP3CA (101532074): serine/threonine-protein phosphatase 2B catalytic subunit alpha isoform isoform X1 [K04348; EC 3.1.3.16]
PPP3R1 (101516165): calcineurin subunit B type 1 isoform X1 [K06268]
PPP3R2 (101517961): calcineurin subunit B type 2 [K06268]
TNFSF10 (101522735): tumor necrosis factor ligand superfamily member 10 isoform X3 [K04721]
TNFRSF1A (101530319): tumor necrosis factor receptor superfamily member 1A [K03158]
FASLG (101528266): tumor necrosis factor ligand superfamily member 6 [K04389]
CASP8 (101521762): caspase-8 [K04398; EC 3.4.22.61]
BID (101530204): LOW QUALITY PROTEIN: BH3-interacting domain death agonist [K04726]
101519014: cytochrome c [K08738]
105941493: cytochrome c [K08738]
105941968: cytochrome c [K08738]
101526617: cytochrome c [K08738]
101527226: cytochrome c [K08738]
APAF1 (101517311): LOW QUALITY PROTEIN: apoptotic protease-activating factor 1 [K02084]
CASP9 (101526499): caspase-9 [K04399; EC 3.4.22.62]
101516136: caspase-6 isoform X1 [K04396; EC 3.4.22.59]
101516376: caspase-6-like [K04396; EC 3.4.22.59]
CASP3 (101531640): caspase-3 isoform X1 [K02187; EC 3.4.22.56]
CASP7 (101528295): caspase-7 [K04397; EC 3.4.22.60]
TP53 (101528346): cellular tumor antigen p53 [K04451]

## Compounds on the reference map, across all species
Hydrogen peroxide; Calcium cation; Cholesterol; Lipopolysaccharide; Triacylglycerol; Superoxide; Phospholipid; D-myo-Inositol 1,4,5-trisphosphate; Cholesterol ester; Phosphatidylinositol-3,4,5-trisphosphate; [Protein]-N(epsilon)-(carboxymethyl)lysine; [Protein]-N(epsilon)-(carboxyethyl)lysine; [Protein]-pyrraline; [Protein]-pentosidine

## Related pathways
Calcium signaling pathway; p53 signaling pathway; Protein processing in endoplasmic reticulum; PI3K-Akt signaling pathway; Apoptosis; Toll-like receptor signaling pathway; NOD-like receptor signaling pathway; TNF signaling pathway; Leukocyte transendothelial migration; Fat digestion and absorption; Cholesterol metabolism; Fluid shear stress and atherosclerosis
